MapMan bin: Cytoskeleton organisation > microtubular network > microtubule dynamics > microtubule (MT) plus-end-tracking > MT plus-end-tracking protein (EB1)
Species: Gossypium hirsutum
Database: MapMan bin assignment (PLAZA 5.0)
Identifier: 20.1.5.1.1
Parent bin: Cytoskeleton organisation > microtubular network > microtubule dynamics > microtubule (MT) plus-end-tracking

Genes assigned to this bin (4):
- Gohir.A02G155100
- Gohir.A03G065600
- Gohir.D03G025600
- Gohir.D03G092100
